One subsystem of EMBL GEMs Allokutzneria albata DSM 44149, a genome-scale metabolic model of Allokutzneria albata DSM 44149: 14 reactions and 25 genes.
The model file names no subsystems; reactions are grouped by the subsystem or pathway that their identifiers have in BiGG, VMH, KEGG or MetaCyc, so a group may be only a fragment of its pathway.

1. Aspartate kinase, EC 2.7.2.4
   L-Aspartate + ATP ⇌ 4-Phospho-L-aspartate + ADP  (cytosol)
   Genes: WP_030428156.1

2. Aspartate-semialdehyde dehydrogenase, EC 1.2.1.11
   L-Aspartate 4-semialdehyde + NADP+ + Phosphate ⇌ 4-Phospho-L-aspartate + H+ + NADPH  (cytosol)
   Genes: WP_043810603.1

3. L-allo-threonine dehydrogenase, EC 1.1.1.381
   L-Allo-threonine + NADP+ ⇌ L-2-Amino-3-oxobutanoate + H+ + NADPH  (cytosol)
   Genes: WP_030427020.1 or WP_030428712.1

4. Homoserine dehydrogenase (NADPH), EC 1.1.1.3
   L-Homoserine + NADP+ ⇌ L-Aspartate 4-semialdehyde + H+ + NADPH  (cytosol)
   Genes: WP_030428909.1

5. Dihydrodipicolinate synthase
   L-Aspartate 4-semialdehyde + Pyruvate → 2,3-Dihydrodipicolinate + H+ + 2 H2O  (cytosol)
   Genes: WP_030428337.1 or WP_030428984.1 or WP_030432741.1 or WP_043812096.1

6. Dihydrodipicolinate reductase (NADPH), EC 1.3.1.26
   2,3-Dihydrodipicolinate + H+ + NADPH → NADP+ + 2,3,4,5-Tetrahydrodipicolinate  (cytosol)
   Genes: WP_030430412.1 or WP_030433605.1

7. Tetrahydrodipicolinate succinylase, EC 2.3.1.117
   H2O + Succinyl-CoA + 2,3,4,5-Tetrahydrodipicolinate → CoA + N-Succinyl-2-L-amino-6-oxoheptanedioate  (cytosol)
   Genes: WP_081900069.1

8. Succinyldiaminopimelate transaminase, EC 2.6.1.17
   2-Oxoglutarate + N-Succinyl-LL-2,6-diaminoheptanedioate ⇌ L-Glutamate + N-Succinyl-2-L-amino-6-oxoheptanedioate  (cytosol)
   Genes: WP_030427228.1 or WP_043810432.1

9. Homoserine kinase, EC 2.7.1.39
   ATP + L-Homoserine → ADP + H+ + O-Phospho-L-homoserine  (cytosol)
   Genes: WP_030428911.1 or WP_030433503.1

10. Threonine synthase, EC 4.2.3.1
   H2O + O-Phospho-L-homoserine → Phosphate + L-Threonine  (cytosol)
   Genes: WP_030426440.1 or WP_030428910.1

11. Succinyl-diaminopimelate desuccinylase, EC 3.5.1.18
   H2O + N-Succinyl-LL-2,6-diaminoheptanedioate → LL-2,6-Diaminoheptanedioate + Succinate  (cytosol)
   Genes: WP_030427655.1 or WP_030427744.1 or WP_030432717.1 or WP_083383657.1

12. Diaminopimelate epimerase, EC 5.1.1.7
   LL-2,6-Diaminoheptanedioate ⇌ Meso-2,6-Diaminoheptanedioate  (cytosol)
   Genes: WP_081900168.1

13. Diaminopimelate decarboxylase, EC 4.1.1.20
   Meso-2,6-Diaminoheptanedioate + H+ → CO2 + L-Lysine  (cytosol)
   Genes: WP_030428908.1

14. Lysine decarboxylase, EC 4.1.1.18
   H+ + L-Lysine → 1,5-Diaminopentane + CO2  (cytosol)
   Genes: WP_030432541.1

Genes: WP_043810603.1, WP_030428156.1, WP_030427020.1, WP_030428712.1, WP_030428908.1, WP_081900168.1, WP_030430412.1, WP_030433605.1, WP_030428337.1, WP_030428984.1, WP_030432741.1, WP_043812096.1, WP_030428909.1, WP_030428911.1, WP_030433503.1, WP_030432541.1, WP_030427655.1, WP_030427744.1, WP_030432717.1, WP_083383657.1, WP_030427228.1, WP_043810432.1, WP_081900069.1, WP_030426440.1, WP_030428910.1

Subsystem: Threonine and Lysine Metabolism